# ABC transporters - Streptococcus constellatus subsp. pharyngis C232
KEGG pathway scon02010
Organism: Streptococcus constellatus subsp. pharyngis C232 (Prokaryotes > Bacteria > Bacilli > Streptococcus)
Derived from the reference map by orthology, which does not show that the pathway is active here.
Class: Environmental Information Processing > Membrane transport

[Interactions and regulation (reference wiring, genes placed by orthology)]
- Key: -> activation, -| inhibition, => induced expression, =| repressed expression, --- binding, -+- dissociation, ..> indirect effect, -/- lost interaction, ... state change.
- Orthophosphate is linked to the complex of pstB2/pstB1 + pstA + pstC + pstS (relation type not given)
- L-Glutamine is linked to the complex of SCRE_0979 [glnQ] + SCRE_0978 [glnH] (relation type not given)
- Spermidine/Putrescine is linked to the complex of potA + potB + potC + potD (relation type not given)
- L-Cystine is linked to the complex of SCRE_0392 [tcyC] + SCRE_0391 [tcyB] + SCRE_1509 [tcyA] (relation type not given)
- Maltose/Maltodextrin is linked to SCRE_1608 [msmX] (relation type not given)
- Betaine/Choline/L-Proline is linked to the complex of SCRE_1338 [opuA] + SCRE_1339 [opuC] (relation type not given)
- Galactose oligosaccharide/Cyclomaltodextrin/Maltodextrin is linked to the complex of SCRE_1608 [msmX] + malD + malC + malX (relation type not given)
- L-Lysine is linked to the complex of SCRE_0379 [lysY] + SCRE_0380 [lysX1] (relation type not given)
- L-Valine/L-Leucine/L-Isoleucine is linked to the complex of SCRE_0503 [livF] + SCRE_0502 [livG] + SCRE_0501 [livM] + SCRE_0500 [livH] + SCRE_0499 [livK] (relation type not given)
- Bacitracin is linked to the complex of SCRE_0526 [braD] + SCRE_0527 [braE] (relation type not given)
- Melibiose/Raffinose/Isomaltotriose is linked to SCRE_1608 [msmX] (relation type not given)
- Mannitol/D-Sorbitol is linked to SCRE_1608 [msmX] (relation type not given)
- D-Methionine is linked to the complex of metN + SCRE_1505 [metI] + hlpA (relation type not given)
- Sucrose/Maltose/alpha,alpha-Trehalose is linked to SCRE_1608 [msmX] (relation type not given)
- Oligopeptide is linked to the complex of amiF + amiE + amiD + amiC + aliA/amiA (relation type not given)
- Cellobiose is linked to SCRE_1608 [msmX] (relation type not given)
- alpha-1,5-L-Arabinobiose/alpha-1,5-L-Arabinotriose/alpha-1,5-L-Arabinotetraose is linked to SCRE_1608 [msmX] (relation type not given)
- Chitobiose is linked to SCRE_1608 [msmX] (relation type not given)
- D-Glucose/D-Mannose is linked to SCRE_1608 [msmX] (relation type not given)
- Adenosine/Inosine/Uridine is linked to the complex of SCRE_0929 [bmpA] + SCRE_0926 [nupC] + SCRE_0928 [nupA] + SCRE_0927 [nupB] (relation type not given)
- Zinc cation is linked to the complex of adcC + adcB + adcA/SCRE_0739 [znuA] (relation type not given)
- Manganese/Zinc cation is linked to the complex of SCRE_1628 [psaB] + SCRE_1629 [psaC] + SCRE_1630 [psaA] (relation type not given)
- AI-2/D-Ribose/D-Xylose is linked to SCRE_1655 [rbsB] (relation type not given)
- Biotin is linked to bioY (relation type not given)
- Biotin is linked to the complex of cbiQ group (cbiQ, SCRE_0267 [ecfT], SCRE_1264 [ecfT], SCRE_1482 [ecfT]) + cbiO2 + bioY + cbiO1 (relation type not given)

[Genes]
- SCRE_0502: putative branched-chain amino acid transport protein [K01995]
- SCRE_0503: branched-chain amino acid transport protein [K01996]
- SCRE_0500: branched chain amino acid ABC transporter, permease protein [K01997]
- SCRE_0501: putative ABC transporter membrane-spanning permease [K01998]
- SCRE_0499: ABC-type transport system, periplasmic binding protein [K01999]
- pstB2 (SCRE_0710): phosphate transport system, ATP-binding protein [K02036; EC 7.3.2.1]
- pstB1 (SCRE_0711): phosphate transport system, ATP-binding protein [K02036; EC 7.3.2.1]
- pstC (SCRE_0708): putative phosphate transport protein [K02037]
- pstA (SCRE_0709): phosphate transport system permease protein [K02038]
- pstS (SCRE_0707): putative ABC transporter, phosphate transport system [K02040]
- metN (SCRE_1506): methionine import ATP-binding protein [K02071]
- SCRE_1505: putative ABC transporter permease protein [K02072]
- hlpA (SCRE_1508): putative lipoprotein [K02073]
- SCRE_1509: ABC transporter, substrate-binding protein [K02424]
- bioY (SCRE_0678): putative biotin synthase [K03523]
- SCRE_1339: putative ABC transporter [K05845, K05846]
- SCRE_1338: putative ABC transporter [K05847; EC 7.6.2.9]
- SCRE_0929: putative lipoprotein [K07335]
- ftsX (SCRE_0611): cell division ABC transporter [K09811]
- ftsE (SCRE_0610): cell division ATP-binding protein FtsE [K09812]
- adcA (SCRE_0120): zinc-binding lipoprotein AdcA [K09815]
- SCRE_0739: metal binding lipoprotein [K09815]
- adcB (SCRE_0119): ABC transporter permease [K09816]
- adcC (SCRE_0118): putative zinc transport system ATP-binding protein [K09817; EC 7.2.2.20]
- SCRE_0391: inner membrane amino-acid ABC transporter permease protein [K10009]
- SCRE_0392: ABC transport system, ATP-binding protein [K10010; EC 7.4.2.1]
- SCRE_0978: putative glutamine ABC transporter\/glutamine-binding protein [K10036, K10037]
- SCRE_0979: ABC transporter, ATP-binding protein [K10038; EC 7.4.2.1]
- SCRE_1608: ABC transporter, ATP-binding protein [K10112; EC 7.5.2.-]
- SCRE_1655: putative periplasmic sugar-binding protein [K10439]
- amiF (SCRE_1558): oligopeptide transport ATP-binding protein AmiF [K10823]
- SCRE_1628: putative ABC transporter, ATP-binding protein [K10830; EC 7.2.2.5]
- potD (SCRE_1016): spermidine\/putrescine-binding periplasmic protein [K11069]
- potC (SCRE_1017): spermidine\/putrescine transport system permease protein [K11070]
- potB (SCRE_1018): spermidine\/putrescine transport system permease protein [K11071]
- potA (SCRE_1019): spermidine\/putrescine transport ATP-binding protein [K11072; EC 7.6.2.11]
- SCRE_1262: putative ABC transporter, ATP-binding\/permease protein [K14698; EC 7.-.-.-]
- SCRE_1261: putative ABC transporter, ATP-binding\/permease protein [K14699; EC 7.-.-.-]
- aliA (SCRE_1562): oligopeptide-binding protein AliA [K15580]
- amiA (SCRE_1563): oligopeptide-binding protein AmiA [K15580]
- amiC (SCRE_1561): oligopeptide transport system permease protein AmiC [K15581]
- amiD (SCRE_1560): oligopeptide transport system permease protein AmiD [K15582]
- amiE (SCRE_1559): oligopeptide transport ATP-binding protein AmiE [K15583]
- malX (SCRE_1815): maltose\/maltodextrin-binding protein [K15770]
- malC (SCRE_1816): maltose\/maltodextrin transport system permease protein [K15771]
- malD (SCRE_1817): maltose\/maltodextrin transport system permease protein [K15772]
- SCRE_0267: hypothetical protein [K16785]
- SCRE_1264: hypothetical protein [K16785]
- SCRE_1482: ABC transporter permease protein [K16785]
- cbiQ (SCRE_1875): putative cobalt transport protein CbiQ [K16785]
- cbiO2 (SCRE_1877): cobalt import ATP-binding protein [K16786; EC 7.-.-.-]
- cbiO1 (SCRE_1876): cobalt import ATP-binding protein [K16787; EC 7.-.-.-]
- SCRE_0380: ABC uptake transporter substrate binding protein\/membrane-spanning protein [K17073]
- SCRE_0379: polar amino acid transport system, ATP-binding protein [K17076]
- SCRE_0772: ABC-type transport system, ATPase and permease component [K18216]
- SCRE_0773: putative ABC transporter [K18217]
- SCRE_0654: putative ABC transporter ATP-binding\/permease protein [K18887]
- SCRE_0982: putative ATP-binding\/permease protein [K18887]
- lmrA1 (SCRE_1549): putative ABC-type multidrug transport system protein [K18887]
- SCRE_0655: putative ABC transporter ATP-binding\/permease protein [K18888]
- SCRE_0981: putative multidrug ABC transporter permease\/ATPase [K18888]
- lmrA2 (SCRE_1548): putative ABC transporter [K18888]
- SCRE_0818: ABC-type multidrug transport system, permease component [K18890]
- SCRE_0526: putative ABC transporter ATP-binding protein [K19083]
- SCRE_0527: putative ABC transporter permease [K19084]
- SCRE_1630: putative metal ABC transporter substrate-binding lipoprotein [K19971]
- SCRE_1629: ABC transporter, permease component [K19972]
- SCRE_0559: putative ABC-type bacteriocin transporter [K20344]
- SCRE_0927: putative ABC transporter, permease protein [K23535]
- SCRE_0926: putative ABC transporter, permease protein [K23536]
- SCRE_0928: putative ABC transporter, ATP-binding protein [K23537]
